Folate biosynthesis in Enterobacter quasihormaechei
Subsystem of 2529382.3 (emmamglass/ProbioticsAndWomensHealth), a genome-scale metabolic model of Enterobacter quasihormaechei. It holds 17 reactions and 21 genes.
The model file names no subsystems; reactions are grouped by the subsystem or pathway that their identifiers have in BiGG, VMH, KEGG or MetaCyc, so a group may be only a fragment of its pathway.
Gene identifiers with a prefix, such as roa:Pd630_LPD03332, appear to be sequence matches in KEGG and can belong to other species.

1. Aminodeoxychorismate Synthase (rxn20499_c), EC 2.6.1.85
   L-Glutamine + Chorismate ⇌ L-Glutamate + ADC  (cytosol)
   Genes: roa:Pd630_LPD03332 or rha:RHA1_ro06665 or ecli:ECNIH5_12695 or eclz:LI64_19925 or hco:LOKO_02855

2. 7,8-dihydrofolate synthetase (rxn19488_c), EC 6.3.2.12, 6.3.2.17
   ATP + L-Glutamate + Dihydropteroate → ADP + Phosphate + H+ + Dihydrofolate  (cytosol)
   Genes: ecli:ECNIH5_15115

3. Aminodeoxychorismate Lyase (rxn19071_c), EC 4.1.3.38
   ADC → Pyruvate + H+ + ABEE  (cytosol)
   Genes: ecle:ECNIH2_09210

4. (2-amino-4-hydroxy-7,8-dihydropteridin-6-yl)methyl-diphosphate:4-aminobenzoate 2-amino-4-hydroxydihydropteridine-6-methenyltransferase (rxn30380_c), EC 2.5.1.15
   ABEE + 2-Amino-4-hydroxy-6-hydroxymethyl-7-8-dihydropteridinediphosphate → Dihydropteroate + PPi  (cytosol)
   Genes: eclz:LI64_19040

5. 2-Amino-4-hydroxy-6-hydroxymethyl-7,8-dihydropteridine:4- (rxn30369_c), EC 2.5.1.15
   ABEE + 6-hydroxymethyl dihydropterin ⇌ H2O + Dihydropteroate  (cytosol)
   Genes: eclz:LI64_19040

6. Gtp 8,9-Hydrolase (rxn00302_c), EC 3.5.4.16
   H2O + GTP → Formamidopyrimidine nucleoside triphosphate + H+  (cytosol)
   Genes: euu:ADJ67_04210 or ecli:ECNIH5_14525

7. Formamidopyrimidine Nucleoside Triphosphate Amidohydrolase (rxn03419_c), EC 3.5.4.16
   H2O + Formamidopyrimidine nucleoside triphosphate ⇌ 2,5-Diaminopyrimidine nucleoside triphosphate + Formate + H+  (cytosol)
   Genes: euu:ADJ67_04210 or ecli:ECNIH5_14525

8. 2,5-Diaminopyrimidine Nucleoside Triphosphate Mutase (rxn03421_c), EC 3.5.4.16
   2,5-Diaminopyrimidine nucleoside triphosphate ⇌ 2,5-Diamino-6-(5'-triphosphoryl-3',4'-trihydroxy-2'-oxopentyl)- amino-4-oxopyrimidine  (cytosol)
   Genes: euu:ADJ67_04210 or ecli:ECNIH5_14525

9. 2-Amino-4-Hydroxy-6-(Erythro-1,2,3-Trihydroxypropyl) Dihydropteridine Triphosphate Hydrolase (rxn03174_c), EC 3.5.4.16
   2,5-Diamino-6-(5'-triphosphoryl-3',4'-trihydroxy-2'-oxopentyl)- amino-4-oxopyrimidine → H2O + 7,8-Dihydroneopterin 3'-triphosphate  (cytosol)
   Genes: euu:ADJ67_04210 or ecli:ECNIH5_14525

10. 2-Amino-4-Hydroxy-6-(Erythro-1,2,3-Trihydroxypropyl) Dihydropteridine Triphosphate Phosphohydrolase (Alkaline Optimum) (rxn03167_c), EC 3.1.3.1
   7,8-Dihydroneopterin 3'-triphosphate + 3 H2O → Dihydroneopterin + 3 Phosphate + 2 H+  (cytosol)
   Genes: llm:llmg_1854

11. Dihydroneopterin Aldolase (rxn30368_c), EC 4.1.2.25
   Dihydroneopterin ⇌ Glycolaldehyde + 6-hydroxymethyl dihydropterin  (cytosol)
   Genes: ebg:FAI37_10050 or pbf:CFX0092_A3388

12. 2-amino-4-hydroxy-6-hydroxymethyldihydropteridine diphosphokinase (rxn30396_c), EC 2.7.6.3
   6-hydroxymethyl dihydropterin + ATP ⇌ AMP + 2-Amino-4-hydroxy-6-hydroxymethyl-7-8-dihydropteridinediphosphate + 2 H+  (cytosol)
   Genes: exf:BFV63_03905

13. 2-Amino-4-Hydroxy-6-(Erythro-1,2,3-Trihydroxypropyl) Dihydropteridine Triphosphate Lyase (rxn02986_c), EC 4.2.3.12
   7,8-Dihydroneopterin 3'-triphosphate ⇌ 6-Pyruvoyltetrahydropterin + Triphosphate  (cytosol)
   Genes: eclo:ENC_30130

14. 7,8-Dihydroneopterin 3'-Triphosphate Acetaldehyde-Lyase (6-Carboxy-5,6,7,8-Tetrahydropterin And Triphosphate-Forming) (rxn16806_c), EC 4.1.2.50
   H2O + 7,8-Dihydroneopterin 3'-triphosphate ⇌ 2-amino-4-oxo-3,4,5,6,7,8-hexahydropteridine-6-carboxylate + H+ + Acetaldehyde + Triphosphate  (cytosol)
   Genes: eclo:ENC_30130

15. Dihydroneopterin triphosphate pyrophosphatase (rxn03173_c), EC 3.6.1.-, 3.6.1.67
   H2O + 7,8-Dihydroneopterin 3'-triphosphate → Dihydroneopterin phosphate + PPi + H+  (cytosol)
   Genes: rev:HUE57_15185 or eclz:LI64_13085

16. Molybdenum Cofactor Biosynthesis Protein 1 (rxn24829_c), EC 4.1.99.18
   H2O + GTP → 8-amino-2,12,12-trihydroxy-4,4a,5a,6,9,10,11,11a,12,12a-decahydro-[1,3,2]dioxaphosphinino[4',5':5,6]pyrano[3,2-g]pteridine 2-oxide + PPi + H+  (cytosol)
   Genes: ecli:ECNIH5_06660 or mtuh:I917_06110 or ndp:E2C04_08820

17. 7-carboxy-7-carbaguanine:ammonia ligase (ADP-forming) (rxn16824_c), EC 6.3.4.20
   2-amino-4-oxo-4,7-dihydro-3H-pyrrolo[2,3-d]pyrimidine-5-carboxylate + ATP + NH3 → 7-Cyano-7-deazaguanine + H2O + ADP + Phosphate + H+  (cytosol)
   Genes: ecli:ECNIH5_05050